Exchange and demand reactions in Luteibacter yeojuensis SU11
Subsystem of EMBL GEMs Luteibacter yeojuensis SU11, a genome-scale metabolic model of Luteibacter yeojuensis SU11. It holds 157 reactions.

Boundary reactions, extracellular space, both ways: D-Glucose; H2O; 2',3'-Cyclic AMP; 2',3'-Cyclic CMP; 2',3'-Cyclic GMP; 2',3'-Cyclic UMP; H+; 2 Hydroxymethyl phenol; L-Leucine; 4-Hydroxybenzaldehyde; L-Alanine; Chloride; L-alanine-D-glutamate-meso-2,6-diaminoheptanedioate-D-alanine; Dextrin; L-Arabinose; L Arabinitol; Acetaldehyde; Acetate; Choline; Phosphate; Adenosine; Ammonium; Agmatine; 2-Oxoglutarate; L-Malate; D-Alanyl-D-alanine; D-Alanine; Glycine; L-Arginine; N-Acetyl-D-glucosamine(anhydrous)N-Acetylmuramic acid; D Arabinose; Fe3+; L-Lysine; Ornithine; L-Aspartate; L-Phenylalanine; Arsenite; Arsenate; Potassium; L-Proline; Beta-Alanine; Cellobiose; Methanol; Butyrate (n-C4:0); Benzaldehyde; Benzoate; Calcium; N,N'-diacetylchitobiose; Citrate; Magnesium; Mn2+; Co2+; Zinc; Succinate; Formate; Cold adapted KDO(2)-lipid (A); CO2; Cu2+; Cu+; O2; L-Glutamate; Cytidine; Decanoate (n-C10:0); Deoxycytidine; Dodecanoate (n-C12:0); 2-Dehydro-3-deoxy-D-gluconate; Dihydroxyacetone; Deoxyribose; D-Serine; 1-deoxy-D-xylulose; Phosphoethanolamine KDO(2)-lipid (A); D-Galacturonate; Hexadecanoate (n-C16:0); Hexadecenoate (n-C16:1); Octadecanoate (n-C18:0); Octadecenoate (n-C18:1); Tetradecanoate (n-C14:0); Ethanol; H2; Fe2+; Enterochelin; Fe-enterobactin; L-Fucose; Fumarate; Sn-Glycero-3-phosphoethanolamine; Glycerophosphoglycerol; D-Galactose; D-Galactonate; Reduced glutathione; D-Gluconate; D-Glucuronate; Beta-1,3/1,4-glucan (Barley, n=6, Glc beta1->3,4 Glc); Beta-1,3/1,4-glucan (Barley, n=4, Glc beta1->3,4 Glc); Glycerol 3-phosphate; Glycine betaine; Glycolate; Glycerol; Guanosine; Oxidized glutathione; Hydrogen peroxide; Guanine; Hydrogen sulfide; L-Homoserine; 4-Hydroxyphenylacetate; Hypoxanthine; L-Isoleucine; Myo-Inositol; KDO(2)-lipid IV(A); Lactose; L-Lactate; Laminaribiose; Maltohexaose; Mannotetraose; L-Methionine; Molybdate; Undecaprenyl diphosphate; NMN; Nicotinamide; Nitrite; N Ribosylnicotinamide C11H15N2O5; Nitrate; Uridine; Oxaloacetate; Octanoate (n-C8:0); Orotate; Phenylacetic acid; Propionate (n-C3:0); L-Prolinylglycine; Putrescine; Pyruvate; Quinate; Sulfate; L-Valine; Raffinose; Spermidine; Urea; D-Ribose; Salicin; Shikimate; Sulfite; Sulfur; D-tartrate; Thymidine; Toluene; Thiosulfate; Tetradecenoate (n-C14:1); Undecaprenyl phosphate; Xanthine; Xylotriose; D-Xylose.
Boundary reactions, extracellular space, both ways: Xylobiose.
Boundary reactions, cytosol, leaves the system: 2-Octaprenyl-6-hydroxyphenol; 4-Hydroxy-benzyl alcohol; 5'-deoxyribose; Heme O; Lipoate (protein bound); Molybdate.